RNA biosynthesis > RNA polymerase II-dependent transcription > transcription co-activation > MEDIATOR complex > head module > component MED18
Triticum dicoccoides, MapMan bin assignment (PLAZA 5.0)

Identifier: 15.3.4.4.1.5
Parent bin: RNA biosynthesis > RNA polymerase II-dependent transcription > transcription co-activation > MEDIATOR complex > head module

Genes assigned to this bin (2):
- LOC119322033 (mediator of RNA polymerase II transcription subunit 18-like)
- LOC119316498 (mediator of RNA polymerase II transcription subunit 18-like)
